D-ribose degradation in Acetatifactor muris

Class: Carbohydrate metabolism. Proteins placed by automatic annotation (unreviewed entries).

Sub-pathway: D-ribose 5-phosphate from beta-D-ribopyranose
Step 2 of 2: ribokinase (EC 2.7.1.15). Genes: rbsK (AMURIS_01618, A0A2K4ZEM3)
  D-ribose + ATP = D-ribose 5-phosphate + ADP + H(+) [RHEA:13697]
